# VCF2
Organism: Homo sapiens
Evidence: text mining, prediction, high-throughput screens or automatic expansion of pathway diagrams; not curated as such by hand
Identifier: Q5XKR9
Protein name: Protein VCF2

Text-mined or predicted regulation:
Transcription factors without a cited paper, each regulates transcription of VCF2: CEBPA, CTCF, E2F4, ETS1, MITF, TFAP2C [PAZAR, DoRothEA confidence D]